Protein lipoylation via endogenous pathway in Rhizobium deserti

Class: Protein modification. Proteins placed by automatic annotation (unreviewed entries).

Sub-pathway: protein N(6)-(lipoyl)lysine from octanoyl-[acyl-carrier-protein]
Step 1 of 2: lipoyl(octanoyl) transferase (EC 2.3.1.181). Genes: lipB (E2F50_00410, A0A4R5ULQ7)
  octanoyl-[ACP] + L-lysyl-[protein] = N(6)-octanoyl-L-lysyl-[protein] + holo-[ACP] + H(+) [RHEA:17665]
Step 2 of 2: lipoyl synthase (EC 2.8.1.8). Genes: lipA (E2F50_00765, A0A4R5ULU6)
  [[Fe-S] cluster scaffold protein carrying a second [4Fe-4S](2+) cluster] + N(6)-octanoyl-L-lysyl-[protein] + 2 oxidized [2Fe-2S]-[ferredoxin] + 2 S-adenosyl-L-methionine + 4 H(+) = [[Fe-S] cluster scaffold protein] + N(6)-[(R)-dihydrolipoyl]-L-lysyl-[protein] + 4 Fe(3+) + 2 hydrogen sulfide + 2 5'-deoxyadenosine + 2 L-methionine + 2 reduced [2Fe-2S]-[ferredoxin] [RHEA:16585]
